Ubiquinone biosynthesis in Zobellella taiwanensis

Class: Cofactor biosynthesis. Proteins placed by automatic annotation (unreviewed entries).

Member: chorismate lyase (EC 4.1.3.40). Genes: ubiC (C7I36_09080, A0A2P7QXW6)
  chorismate = 4-hydroxybenzoate + pyruvate [RHEA:16505]
Member: 4-hydroxybenzoate polyprenyltransferase (EC 2.5.1.39). Genes: ubiA (C7I36_09085, A0A2P7QXX1)
  all-trans-octaprenyl diphosphate + 4-hydroxybenzoate = 4-hydroxy-3-(all-trans-octaprenyl)benzoate + diphosphate [RHEA:27782]
Member: 2-methoxy-6-polyprenyl-1,4-benzoquinol methylase (EC 2.1.1.201); demethylmenaquinone methyltransferase (EC 2.1.1.163). Genes: ubiE (C7I36_16645, A0A2P7QFA7)
  a 2-methoxy-6-(all-trans-polyprenyl)benzene-1,4-diol + S-adenosyl-L-methionine = a 5-methoxy-2-methyl-3-(all-trans-polyprenyl)benzene-1,4-diol + S-adenosyl-L-homocysteine + H(+) [RHEA:28286]
  a 2-demethylmenaquinol + S-adenosyl-L-methionine = a menaquinol + S-adenosyl-L-homocysteine + H(+) [RHEA:42640]
Member: 4-hydroxy-3-polyprenylbenzoate decarboxylase (EC 4.1.1.98). Genes: ubiD (C7I36_16585, A0A2P7QF54)
  a 4-hydroxy-3-(all-trans-polyprenyl)benzoate + H(+) = a 2-(all-trans-polyprenyl)phenol + CO2 [RHEA:41680]
Member: 3-demethylubiquinol 3-O-methyltransferase (EC 2.1.1.64); 2-polyprenyl-6-hydroxyphenol methylase (EC 2.1.1.222). Genes: ubiG (C7I36_14565, A0A2P7QJM6)
  a 3-demethylubiquinol + S-adenosyl-L-methionine = a ubiquinol + S-adenosyl-L-homocysteine + H(+) [RHEA:44380]
  a 3-(all-trans-polyprenyl)benzene-1,2-diol + S-adenosyl-L-methionine = a 2-methoxy-6-(all-trans-polyprenyl)phenol + S-adenosyl-L-homocysteine + H(+) [RHEA:31411]
Other members. Genes: ubiK (C7I36_16570, A0A2P7QF45), ubiB (C7I36_16635, A0A2P7QF62), ubiJ (C7I36_16640, A0A2P7QF90), C7I36_16295 (A0A2P7QFN6), C7I36_16300 (A0A2P7QFP2), ubiU (C7I36_16120, A0A2P7QG66), ubiT (C7I36_16125, A0A2P7QG78), ubiV (C7I36_16115, A0A2P7QGC6), ubiF (C7I36_05315, A0A2P7R5J8)
